A KEGG organism pathway
Organism: Vibrio owensii (Prokaryotes > Bacteria > other Gammaproteobacteria > Vibrio)
Projected from a reference pathway through KEGG orthologs, so not all of it need apply to this organism.

Reaction sequence 1:
Step 1: D-Glucuronate <=> D-Fructuronate (R01482, EC 5.3.1.12). Catalysed by glucuronate isomerase: A9237_02570, A9237_25890.
Step 2: D-Fructuronate <=> D-Mannonate. D-Mannonate + NAD+ <=> D-Fructuronate + NADH + H+ (R02454, EC 1.1.1.57). Catalysed by fructuronate reductase: A9237_25885.
Step 3: D-Mannonate <=> 2-Dehydro-3-deoxy-D-gluconate. D-Mannonate <=> 2-Dehydro-3-deoxy-D-gluconate + H2O (R05606, EC 4.2.1.8). Catalysed by mannonate dehydratase: A9237_25860; mannonate dehydratase: A9237_25465.
Step 4: 2-Dehydro-3-deoxy-D-gluconate <=> 2-Dehydro-3-deoxy-6-phospho-D-gluconate. ATP + 2-Dehydro-3-deoxy-D-gluconate <=> ADP + 2-Dehydro-3-deoxy-6-phospho-D-gluconate (R01541, EC 2.7.1.45). Catalysed by 2-dehydro-3-deoxygluconokinase: A9237_02430, A9237_23375, A9237_25455, A9237_25895.
Step 5: 2-Dehydro-3-deoxy-6-phospho-D-gluconate <=> Pyruvate + D-Glyceraldehyde 3-phosphate. 2-Dehydro-3-deoxy-6-phospho-D-gluconate <=> D-Glyceraldehyde 3-phosphate + Pyruvate (R05605, EC 4.1.2.14). Catalysed by 2-dehydro-3-deoxyphosphogluconate aldolase / (4S)-4-hydroxy-2-oxoglutarate aldolase: A9237_02425, A9237_07850, A9237_23370, A9237_25450, A9237_25900.

Further reactions:
UDP-glucose <=> UDP-glucuronate. UDP-glucose + H2O + 2 NAD+ <=> UDP-glucuronate + 2 NADH + 2 H+ (R00286, EC 1.1.1.22). Catalysed by UDPglucose 6-dehydrogenase: A9237_07030.
D-Glucose 1-phosphate => UDP-glucose. UTP + D-Glucose 1-phosphate <=> Diphosphate + UDP-glucose (R00289, EC 2.7.7.9). Catalysed by UTP--glucose-1-phosphate uridylyltransferase: A9237_10200.
D-Galacturonate <=> D-Tagaturonate (R01983, EC 5.3.1.12). Catalysed by glucuronate isomerase: A9237_02570, A9237_25890.
3-Dehydro-L-gulonate 6-phosphate => L-Xylulose 5-phosphate. 3-Dehydro-L-gulonate 6-phosphate + H+ <=> L-Xylulose 5-phosphate + CO2 (R07125, EC 4.1.1.85). Catalysed by 3-dehydro-L-gulonate-6-phosphate decarboxylase: ulaD (A9237_26460).
2,5-Dioxopentanoate => 2-Oxoglutarate. 2,5-Dioxopentanoate + NADP+ + H2O <=> 2-Oxoglutarate + NADPH + H+ (R00264, EC 1.2.1.26). Catalysed by 2,5-dioxopentanoate dehydrogenase: A9237_01130.
2,5-Dioxopentanoate => 2-Oxoglutarate. 2,5-Dioxopentanoate + NAD+ + H2O <=> 2-Oxoglutarate + NADH + H+ (R11768, EC 1.2.1.-). Catalysed by alpha-ketoglutaric semialdehyde dehydrogenase: A9237_19740.
4-Deoxy-L-threo-hex-4-enopyranuronate <=> 5-Dehydro-4-deoxy-D-glucuronate (R13196, EC 4.2.99.25). Catalysed by unsaturated pyranuronate lyase: A9237_02435, A9237_02550.
2-Dehydro-3-deoxy-D-gluconate <=> (4S)-4,6-Dihydroxy-2,5-dioxohexanoate. 2-Dehydro-3-deoxy-D-gluconate + NAD+ <=> (4S)-4,6-Dihydroxy-2,5-dioxohexanoate + NADH + H+ (R01542, EC 1.1.1.127). Catalysed by 2-dehydro-3-deoxy-D-gluconate 5-dehydrogenase: A9237_02545.
D-Ribulose 5-phosphate <=> D-Xylulose 5-phosphate (R01529, EC 5.1.3.1). Catalysed by ribulose-phosphate 3-epimerase: A9237_10005, A9237_17200.
L-Ribulose 5-phosphate <=> L-Xylulose 5-phosphate (R03244, EC 5.1.3.22). Catalysed by L-ribulose-5-phosphate 3-epimerase: A9237_26465.
L-Ribulose 5-phosphate <=> D-Xylulose 5-phosphate (R05850, EC 5.1.3.4). Catalysed by L-ribulose-5-phosphate 4-epimerase: araD (A9237_26450).

Name of this pathway: Pentose and glucuronate interconversions - Vibrio owensii
KEGG pathway vow00040
Class: Metabolism > Carbohydrate metabolism

Modules complete in this genome:
Glucuronate degradation, glucuronate => pyruvate + glyceraldehyde-3P (M00061)
